# RNA processing > organelle machinery > ribonuclease activities > exo-/endoribonuclease (RNase J)

Organism: Quercus lobata
Source: MapMan bin assignment (PLAZA 5.0)

Genes assigned to this bin (2):
- LOC115964219 (ribonuclease J-like)
- EMB2746 (RNA-metabolising metallo-beta-lactamase family protein)

Identifier: 16.11.1.4
Parent bin: RNA processing > organelle machinery > ribonuclease activities
